(S)-allantoin degradation in Woeseia oceani

Class: Nitrogen metabolism. Proteins placed by automatic annotation (unreviewed entries).

Sub-pathway: (S)-ureidoglycolate from allantoate (aminidohydrolase route)
Step 1 of 1: allantoicase (EC 3.5.3.4). Genes: alc (BA177_15355, A0A193LIT1)
  allantoate + H2O = (S)-ureidoglycolate + urea [RHEA:11016]
